Tryptophan metabolism - Alternaria dauci
KEGG pathway adac00380
Organism: Alternaria dauci (Eukaryotes > Fungi > Ascomycetes > Dothideomycetes)
Projected from a reference pathway through KEGG orthologs, so not all of it need apply to this organism.
Class: Metabolism > Amino acid metabolism

## Tryptophan metabolism, tryptophan => kynurenine => 2-aminomuconate (module M00038, partly present)
(1) L-Tryptophan => L-Formylkynurenine. L-Tryptophan + Oxygen <=> L-Formylkynurenine (R00678, EC 1.13.11.52). Catalysed by indoleamine 2,3-dioxygenase: ACET3X_002893 (96083215), ACET3X_002937 (96083259), ACET3X_007765 (96088087).
(2) L-Formylkynurenine => L-Kynurenine. Reaction R01959. No gene is listed for this step.
(3) L-Kynurenine => 3-Hydroxy-L-kynurenine. L-Kynurenine + Oxygen + NADPH + H+ <=> 3-Hydroxy-L-kynurenine + NADP+ + H2O (R01960, EC 1.14.13.9). Catalysed by kynurenine 3-monooxygenase: ACET3X_005391 (96085713).
(4) 3-Hydroxy-L-kynurenine => 3-Hydroxyanthranilate. 3-Hydroxy-L-kynurenine + H2O <=> 3-Hydroxyanthranilate + L-Alanine (R02668, EC 3.7.1.3). Catalysed by kynureninase: ACET3X_000828 (96081150), ACET3X_007766 (96088088).
(5) 3-Hydroxyanthranilate => 2-Amino-3-carboxymuconate semialdehyde. 3-Hydroxyanthranilate + Oxygen <=> 2-Amino-3-carboxymuconate semialdehyde (R02665, EC 1.13.11.6). Catalysed by 3-hydroxyanthranilate 3,4-dioxygenase: ACET3X_006575 (96086897).
(6) 2-Amino-3-carboxymuconate semialdehyde => 2-Aminomuconate semialdehyde. Reaction R04323. No gene is listed for this step.
(7) 2-Aminomuconate semialdehyde => 2-Aminomuconate. Reaction R03889. No gene is listed for this step.

## Further reactions
* 5-Hydroxy-L-tryptophan => Serotonin. 5-Hydroxy-L-tryptophan <=> Serotonin + CO2 (R02701, EC 4.1.1.28). Catalysed by aromatic-L-amino-acid/L-tryptophan decarboxylase: ACET3X_002907 (96083229).
* L-Tryptophan => Tryptamine. L-Tryptophan <=> Tryptamine + CO2 (R00685, EC 4.1.1.105, 4.1.1.28). Catalysed by aromatic-L-amino-acid/L-tryptophan decarboxylase: ACET3X_002907.
* 3-Hydroxyanthranilate => Cinnavalininate. 2 3-Hydroxyanthranilate + 4 Oxygen <=> Cinnavalininate + 2 Superoxide + 2 Hydrogen peroxide + 2 H+ (R02670, EC 1.11.1.21, 1.11.1.6). Catalysed by catalase: ACET3X_005407 (96085729), ACET3X_007102 (96087424), ACET3X_007340 (96087662), ACET3X_007371 (96087693), ACET3X_007695 (96088017); catalase-peroxidase: ACET3X_005273 (96085595).
* Indole-3-acetaldehyde => Indole-3-acetate. Indole-3-acetaldehyde + NAD+ + H2O <=> Indole-3-acetate + NADH + H+ (R02678, EC 1.2.1.3). Catalysed by aldehyde dehydrogenase (NAD+): ACET3X_002223 (96082545), ACET3X_003665 (96083987), ACET3X_005047 (96085369), ACET3X_008377 (96088699), ACET3X_008817 (96089139), ACET3X_009888 (96090210).
* L-Tryptophan => Indolepyruvate. L-Tryptophan + H2O + Oxygen <=> Indolepyruvate + Ammonia + Hydrogen peroxide (R00677, EC 1.4.3.2). Catalysed by L-amino-acid oxidase: ACET3X_001523 (96081845).
* (Indol-3-yl)acetamide => Indole-3-acetate. (Indol-3-yl)acetamide + H2O <=> Indole-3-acetate + Ammonia (R03096, EC 3.5.1.4). Catalysed by amidase: ACET3X_001463 (96081785), ACET3X_001758 (96082080), ACET3X_001892 (96082214), ACET3X_002339 (96082661), ACET3X_003166 (96083488), ACET3X_004938 (96085260), ACET3X_005223 (96085545), ACET3X_006716 (96087038), ACET3X_007053 (96087375), ACET3X_008502 (96088824), ACET3X_009662 (96089984).
* 3-Indoleacetonitrile => Indole-3-acetate. 3-Indoleacetonitrile + 2 H2O <=> Indole-3-acetate + Ammonia (R03093, EC 3.5.5.1). Catalysed by nitrilase: ACET3X_001412 (96081734), ACET3X_001848 (96082170), ACET3X_004348 (96084670), ACET3X_004594 (96084916).
* L-Formylkynurenine => Formylanthranilate. L-Formylkynurenine + H2O <=> Formylanthranilate + L-Alanine (R03936, EC 3.7.1.3). Catalysed by kynureninase: ACET3X_000828, ACET3X_007766.
* L-Kynurenine => Anthranilate. L-Kynurenine + H2O <=> Anthranilate + L-Alanine (R00987, EC 3.7.1.3). Catalysed by kynureninase: ACET3X_000828, ACET3X_007766.
* L-Kynurenine => 4-(2-Aminophenyl)-2,4-dioxobutanoate. L-Kynurenine + 2-Oxoglutarate <=> 4-(2-Aminophenyl)-2,4-dioxobutanoate + L-Glutamate (R01956, EC 2.6.1.7). Catalysed by kynurenine aminotransferase: ACET3X_009242 (96089564).
* 3-Hydroxy-L-kynurenine => 4-(2-Amino-3-hydroxyphenyl)-2,4-dioxobutanoate. 3-Hydroxy-L-kynurenine + 2-Oxoglutarate <=> 4-(2-Amino-3-hydroxyphenyl)-2,4-dioxobutanoate + L-Glutamate (R04171, EC 2.6.1.7). Catalysed by kynurenine aminotransferase: ACET3X_009242.
* 3-Hydroxykynurenamine => 4,8-Dihydroxyquinoline. 3-Hydroxykynurenamine + Oxygen <=> 4,8-Dihydroxyquinoline + Ammonia + Hydrogen peroxide (R04907, EC 1.4.3.4). Catalysed by monoamine oxidase: ACET3X_005901 (96086223).
* 2-Oxoadipate => Glutaryl-CoA. 2-Oxoadipate + CoA + NAD+ <=> Glutaryl-CoA + CO2 + NADH + H+ (R01933, EC 1.2.1.-). Catalysed by 2-oxoglutarate dehydrogenase E2 component (dihydrolipoamide succinyltransferase): ACET3X_000516 (96080838).
* Glutaryl-CoA => Crotonoyl-CoA. Glutaryl-CoA + Electron-transferring flavoprotein <=> Crotonoyl-CoA + Reduced electron-transferring flavoprotein + CO2 (R02488, EC 1.3.8.6). Catalysed by glutaryl-CoA dehydrogenase: ACET3X_007579 (96087901).
* Crotonoyl-CoA => (S)-3-Hydroxybutanoyl-CoA. (S)-3-Hydroxybutanoyl-CoA <=> Crotonoyl-CoA + H2O (R03026, EC 4.2.1.17). Catalysed by enoyl-CoA hydratase: ACET3X_000060 (96080382).
* Acetoacetyl-CoA => Acetyl-CoA. 2 Acetyl-CoA <=> CoA + Acetoacetyl-CoA (R00238, EC 2.3.1.9). Catalysed by acetyl-CoA C-acetyltransferase: ACET3X_001952 (96082274), ACET3X_006619 (96086941).
* 5-Hydroxy-L-tryptophan => 5-Hydroxy-N-formylkynurenine. 5-Hydroxy-L-tryptophan + Oxygen <=> 5-Hydroxy-N-formylkynurenine (R02702, EC 1.13.11.52). Catalysed by indoleamine 2,3-dioxygenase: ACET3X_002893, ACET3X_002937, ACET3X_007765.
* 5-Hydroxykynurenine => 5-Hydroxykynurenamine. 5-Hydroxykynurenamine + CO2 <=> 5-Hydroxykynurenine (R04909, EC 4.1.1.28). Catalysed by aromatic-L-amino-acid/L-tryptophan decarboxylase: ACET3X_002907.
* 5-Hydroxykynurenamine => 4,6-Dihydroxyquinoline. 5-Hydroxykynurenamine + H2O + Oxygen <=> 4,6-Dihydroxyquinoline + Ammonia + Hydrogen peroxide + H2O (R04908, EC 1.4.3.4). Catalysed by monoamine oxidase: ACET3X_005901.
* Serotonin => 5-Hydroxyindoleacetaldehyde. Serotonin + H2O + Oxygen <=> 5-Hydroxyindoleacetaldehyde + Ammonia + Hydrogen peroxide (R02908, EC 1.4.3.4). Catalysed by monoamine oxidase: ACET3X_005901.
* 5-Hydroxyindoleacetaldehyde => 5-Hydroxyindoleacetate. 5-Hydroxyindoleacetaldehyde + NAD+ + H2O <=> 5-Hydroxyindoleacetate + H+ + NADH (R04903, EC 1.2.1.3). Catalysed by aldehyde dehydrogenase (NAD+): ACET3X_002223, ACET3X_003665, ACET3X_005047, ACET3X_008377, ACET3X_008817, ACET3X_009888.
* Serotonin => Formyl-5-hydroxykynurenamine. Serotonin + Oxygen <=> Formyl-5-hydroxykynurenamine (R02909, EC 1.13.11.52). Catalysed by indoleamine 2,3-dioxygenase: ACET3X_002893, ACET3X_002937, ACET3X_007765.
* Melatonin => Formyl-N-acetyl-5-methoxykynurenamine. Melatonin + Oxygen <=> Formyl-N-acetyl-5-methoxykynurenamine (R03628, EC 1.13.11.52). Catalysed by indoleamine 2,3-dioxygenase: ACET3X_002893, ACET3X_002937, ACET3X_007765.
* Melatonin => 6-Hydroxymelatonin. Melatonin + [Reduced NADPH---hemoprotein reductase] + Oxygen <=> 6-Hydroxymelatonin + [Oxidized NADPH---hemoprotein reductase] + H2O (R03629, EC 1.14.14.1). Catalysed by cytochrome P450 / NADPH-cytochrome P450 reductase: ACET3X_002984 (96083306), ACET3X_009505 (96089827).
* Tryptamine => Indole-3-acetaldehyde. Tryptamine + H2O + Oxygen <=> Indole-3-acetaldehyde + Ammonia + Hydrogen peroxide (R02173, EC 1.4.3.4). Catalysed by monoamine oxidase: ACET3X_005901.

## Other genes on the map
* ACET3X_006512 (96086834): aromatic amino acid aminotransferase I / 2-aminoadipate transaminase [K00838; EC 2.6.1.57, 2.6.1.39, 2.6.1.27, 2.6.1.5]
